Carbohydrate-active enzymes of one genome, by CAZy family (locus or protein name [GenBank protein]).
Glycoside Hydrolases (GH) in 12 proteins; GlycosylTransferases (GT) in 29 proteins; Carbohydrate Esterases (CE) in 2 proteins; Carbohydrate-Binding Modules (CBM) in 4 proteins

GH3
  NTHI477_00748 (NagZ) [AJO87780.1]
GH19
  NTHI477_00247 [AJO87295.1]
GH23
  NTHI477_00875 (SlT) [AJO87902.1]
  NTHI477_00947 (EmtA) [AJO87970.1]
  NTHI477_01272 (MltF) [AJO88256.1]
GH24
  NTHI477_00371 [AJO87415.1]
  NTHI477_01453 [AJO88428.1]
GH77
  NTHI477_00306 (MalQ) [AJO87354.1]
GH102
  NTHI477_01150 (MltA) [AJO88145.1]
GHnc
  NTHI477_01572 [AJO88541.1]
GT2
  NTHI477_00043 [AJO87093.1]
  NTHI477_00078 (HyaD) [AJO87128.1]
  NTHI477_00044 [AJO87094.1]
  NTHI477_01753 (SunS) [AJO88709.1]
GT4
  NTHI477_00041 (TagE) [AJO87091.1]
GT5
  NTHI477_00302 (GlgA) [AJO87350.1]
GT8
  NTHI477_00259 (Gspa_1) [AJO87307.1]
GT9
  NTHI477_01632 [AJO88601.1]
  NTHI477_01301 (Rfaq_1) [AJO88282.1]
  NTHI477_00627 (RfaF) [AJO87664.1]
  NTHI477_01659 (Rfaq_2) [AJO88628.1]
GT19
  NTHI477_00672 (LpxB) [AJO87709.1]
GT25
  nonfunctional LpsA [ABG48530.1]
  Lex2B [ACO37555.1]
  NTHI477_00042 [AJO87092.1]
  NTHI477_01658 (Lex1_4) [AJO88627.1]
GT28
  NTHI477_00599 (MurG) [AJO87636.1]
GT30
  NTHI477_01752 (WaaA) [AJO88708.1]
GT35
  NTHI477_00301 (MalP) [AJO87349.1]
GT41
  NTHI477_00060 [AJO87110.1]
GT42
  NTHI477_01396 (Lex1_3) [AJO88371.1]
  NTHI477_00839 (fragment) [AJO87868.1]
GT51
  NTHI477_00016 (MrcB) [AJO87068.1]
  NTHI477_01553 (MrcA) [AJO88523.1]
  NTHI477_00873 (PbpD) (fragment) [AJO87900.1]
GT52
  NTHI477_00040 (LsT) [AJO87090.1]
GT119
  NTHI477_00600 (FtsW) [AJO87637.1]
  NTHI477_01059 (MrdB) [AJO88067.1]
GTnc
  NTHI477_00273 [AJO87321.1]
CE9
  NTHI477_01173 (NagA) [AJO88163.1]
CE11
  NTHI477_00593 (LpxC) [AJO87630.1]
CBM48+GH13
  NTHI477_00305 (GlgB) [AJO87353.1]
  NTHI477_00304 (GlgX) [AJO87352.1]
CBM50
  NTHI477_01801 (NlpD) [AJO88755.1]
CBM50+CBM50
  NTHI477_01095 (AmiB) [AJO88102.1]

The entry described above is Haemophilus influenzae 477.